One subsystem of KBase model GCF_000319385.1, a genome-scale metabolic model of Candidatus Endolissoclinum faulkneri L2: 11 reactions and 9 genes.
The model file names no subsystems; reactions are grouped by the subsystem or pathway that their identifiers have in BiGG, VMH, KEGG or MetaCyc, so a group may be only a fragment of its pathway.

reaction | equation | compartment | EC | gene rule | PMID
(S)-malate:NAD+ oxidoreductase | NAD + L-Malate <-> NADH + Oxaloacetate + H+ | cytosol | 1.1.1.299, 1.1.1.37 | A1OE_RS03860 | -
acetyl-CoA:oxaloacetate C-acetyltransferase (thioester-hydrolysing) | H2O + Acetyl-CoA + Oxaloacetate -> CoA + H+ + Citrate | cytosol | 2.3.3.1, 2.3.3.16, 2.3.3.3 | A1OE_RS02350 | -
citrate hydro-lyase (cis-aconitate-forming) | Citrate <-> H2O + cis-Aconitate | cytosol | 4.2.1.3, 4.2.1.4 | A1OE_RS01385 | -
isocitrate hydro-lyase (cis-aconitate-forming) | Isocitrate <-> H2O + cis-Aconitate | cytosol | 4.2.1.3 | A1OE_RS01385 | -
Succinate:CoA ligase (ADP-forming) | ATP + CoA + Succinate <-> ADP + Phosphate + Succinyl-CoA | cytosol | 6.2.1.5 | A1OE_RS03865 and A1OE_RS03870 | -
succinyl-CoA:enzyme N6-(dihydrolipoyl)lysine S-succinyltransferase | Succinyl-CoA + Dihydrolipoamide <-> CoA + S-Succinyldihydrolipoamide | cytosol | 2.3.1.61 | A1OE_RS03880 | -
3-Carboxy-1-hydroxypropyl-ThPP:lipoamde | Lipoamide + 3-Carboxy-1-hydroxypropyl-ThPP <-> TPP + S-Succinyldihydrolipoamide | cytosol | 1.2.4.2 | A1OE_RS03875 | -
2-Oxoglutarate:Thiamin diphosphate 2-oxidoreductase(decarboxylating | 2-Oxoglutarate + TPP + H+ -> CO2 + 3-Carboxy-1-hydroxypropyl-ThPP | cytosol | 1.2.4.2 | A1OE_RS03875 | -
(S)-malate hydro-lyase (fumarate-forming) | L-Malate <-> H2O + Fumarate | cytosol | 4.2.1.2 | A1OE_RS02740 | -
Isocitrate:NADP+ oxidoreductase (decarboxylating) | NADP + Isocitrate <-> NADPH + H+ + Oxalosuccinate | cytosol | 1.1.1.42 | A1OE_RS02485 | -
oxalosuccinate carboxy-lyase (2-oxoglutarate-forming) | H+ + Oxalosuccinate -> CO2 + 2-Oxoglutarate | cytosol | 1.1.1.42, 4.1.1.- | A1OE_RS02485 | -

Genes: A1OE_RS02485, A1OE_RS03875, A1OE_RS03880, A1OE_RS03860, A1OE_RS03865, A1OE_RS03870, A1OE_RS02740, A1OE_RS01385, A1OE_RS02350

Subsystem: Citrate cycle (TCA cycle)